Organism: Vanilla planifolia
Source: MapMan bin assignment (PLAZA 5.0)

Genes assigned to this bin (5):
HPP92_014705, HPP92_020880, HPP92_005496, HPP92_015165, HPP92_020886

MapMan bin: Protein homeostasis > protein quality control > Hsp60 chaperone system > chaperone (Hsp60)
Identifier: 19.1.7.1
Parent bin: Protein homeostasis > protein quality control > Hsp60 chaperone system
